L-asparagine biosynthesis in Fusobacterium gonidiaformans 3-1-5R

Class: Amino-acid biosynthesis. Proteins placed by automatic annotation (unreviewed entries).

Sub-pathway: L-asparagine from L-aspartate (ammonia route)
Step 1 of 1: aspartate--ammonia ligase (EC 6.3.1.1). Genes: asnA (FSBG_00479, E5BFV1)
  L-aspartate + NH4(+) + ATP = L-asparagine + AMP + diphosphate + H(+) [RHEA:11372]
